# Vasopressin-regulated water reabsorption - Sturnira hondurensis
KEGG pathway shon04962
Organism: Sturnira hondurensis (Eukaryotes > Animals > Mammals > Chiroptera)
Projected from a reference pathway through KEGG orthologs, so not all of it need apply to this organism.
Class: Organismal Systems > Excretory system

In the kidney, the antidiuretic hormone vasopressin (AVP) is a critical regulator of water homeostasis by controlling the water movement from lumen to the interstitium for water reabsorption and adjusting the urinary water excretion. In normal physiology, AVP is secreted into the circulation by the posterior pituitary gland, in response to an increase in serum osmolality or a decrease in effective circulating volume. When reaching the kidney, AVP binds to V2 receptors on the basolateral surface of the collecting duct epithelium, triggering a G-protein-linked signaling cascade, which leads to water channel aquaporin-2 (AQP2) vesicle insertion into the apical plasma membrane. This results in higher water permeability in the collecting duct and, driven by an osmotic gradient, pro-urinary water then passes the membrane through AQP2 and leaves the cell on the basolateral side via AQP3 and AQP4 water channels, which are constitutively expressed on the basolateral side of these cells. When isotonicity is restored, reduced blood AVP levels results in AQP2 internalization, leaving the apical membrane watertight again.

Interactions and regulation (reference wiring, genes placed by orthology)
- Key: -> activation, -| inhibition, => induced expression, =| repressed expression, --- binding, -+- dissociation, ..> indirect effect, -/- lost interaction, ... state change.
- AVP -> AVPR2
- AVPR2 -> 118996538 [GNAS]/118996540 [GNAS]
- 118996538 [GNAS]/118996540 [GNAS] -> ADCY6/ADCY3/ADCY9
- ADCY6/ADCY3/ADCY9 -> 3',5'-Cyclic AMP
- 3',5'-Cyclic AMP -> PRKACA/PRKACB
- PRKACA/PRKACB -> ARHGDIB/ARHGDIG/ARHGDIA; CREB1 group (CREB1, CREB3L1, CREB3, CREB3L3, CREB3L2, CREB3L4, CREB5)
- PRKACA/PRKACB -> AQP2 (phosphorylation)
- CREB1 group => AQP2

Genes
- AVPR2 (118994279): arginine vasopressin receptor 2 [K04228]
- PRKACA (118984085): cAMP-dependent protein kinase catalytic subunit alpha [K04345; EC 2.7.11.11]
- PRKACB (118997372): cAMP-dependent protein kinase catalytic subunit beta isoform X1 [K04345; EC 2.7.11.11]
- 118996538: guanine nucleotide-binding protein G(s) subunit alpha-like isoform X1 [K04632]
- 118996540: neuroendocrine secretory protein 55-like [K04632]
- DCTN1 (119000084): dynactin subunit 1 isoform X1 [K04648]
- AVP (118990945): vasopressin-neurophysin 2-copeptin [K05242]
- CREB1 (118985184): cyclic AMP-responsive element-binding protein 1 isoform X1 [K05870]
- NSF (119003405): vesicle-fusing ATPase [K06027; EC 3.6.4.6]
- RAB5A (119004015): ras-related protein Rab-5A [K07887]
- RAB5B (118975928): ras-related protein Rab-5B [K07888]
- RAB5C (118977983): ras-related protein Rab-5C [K07889]
- RAB11A (118992330): ras-related protein Rab-11A [K07904]
- RAB11B (118994058): ras-related protein Rab-11B [K07905]
- ADCY3 (119001392): adenylate cyclase type 3 isoform X1 [K08043; EC 4.6.1.1]
- ADCY6 (118976509): adenylate cyclase type 6 [K08046; EC 4.6.1.1]
- ADCY9 (118975805): adenylate cyclase type 9 [K08049; EC 4.6.1.1]
- CREB5 (118983579): cyclic AMP-responsive element-binding protein 5 [K09047]
- CREB3L1 (118974492): cyclic AMP-responsive element-binding protein 3-like protein 1 isoform X1 [K09048]
- CREB3 (118979891): cyclic AMP-responsive element-binding protein 3 isoform X1 [K09048]
- CREB3L3 (118984506): cyclic AMP-responsive element-binding protein 3-like protein 3 isoform X1 [K09048]
- CREB3L2 (118989103): cyclic AMP-responsive element-binding protein 3-like protein 2 [K09048]
- CREB3L4 (118990202): cyclic AMP-responsive element-binding protein 3-like protein 4 [K09048]
- AQP2 (118976395): aquaporin-2 isoform X1 [K09865]
- AQP4 (118977371): aquaporin-4 isoform X1 [K09866]
- AQP3 (118979717): aquaporin-3 [K09876]
- DYNC1H1 (118976722): cytoplasmic dynein 1 heavy chain 1 [K10413]
- DYNC2H1 (119000404): cytoplasmic dynein 2 heavy chain 1 isoform X1 [K10414]
- DYNC1I2 (118985709): cytoplasmic dynein 1 intermediate chain 2 isoform X1 [K10415]
- DYNC1I1 (118987338): cytoplasmic dynein 1 intermediate chain 1 isoform X1 [K10415]
- DYNC1LI2 (118983900): cytoplasmic dynein 1 light intermediate chain 2 isoform X1 [K10416]
- DYNC1LI1 (119004027): cytoplasmic dynein 1 light intermediate chain 1 [K10416]
- DYNC2LI1 (119001314): cytoplasmic dynein 2 light intermediate chain 1 [K10417]
- 118974989: dynein light chain LC8-type [K10418]
- DYNLL2 (118980926): dynein light chain LC8-type [K10418]
- DYNLL1 (118991181): dynein light chain LC8-type [K10418]
- DCTN2 (118975902): dynactin subunit 2 isoform X1 [K10424]
- DCTN4 (118986143): dynactin subunit 4 isoform X1 [K10426]
- DCTN5 (119003979): dynactin subunit 5 isoform X1 [K10427]
- DCTN6 (118993133): dynactin subunit 6 [K10428]
- 119002008: dynactin subunit 6-like [K10428]
- ARHGDIB (118978379): rho GDP-dissociation inhibitor 2 [K12462]
- ARHGDIG (118978864): rho GDP-dissociation inhibitor 3 isoform X1 [K12462]
- ARHGDIA (119002897): rho GDP-dissociation inhibitor 1 [K12462]
- VAMP2 (118974726): vesicle-associated membrane protein 2 [K13504]
